Tetrahydrofolate interconversion in Lysinibacillus odysseyi 34hs-1 = NBRC 100172

Class: One-carbon metabolism. Proteins placed by automatic annotation (unreviewed entries).

Member: glycine hydroxymethyltransferase (EC 2.1.2.1). Genes: glyA (CD32_02400, A0A0A3ITP0)
  (6R)-5,10-methylene-5,6,7,8-tetrahydrofolate + glycine + H2O = (6S)-5,6,7,8-tetrahydrofolate + L-serine [RHEA:15481]
Member: formate--tetrahydrofolate ligase (EC 6.3.4.3). Genes: fhs (CD32_20510, A0A0A3J3V9)
  (6S)-5,6,7,8-tetrahydrofolate + formate + ATP = (6R)-10-formyltetrahydrofolate + ADP + phosphate [RHEA:20221]
Member: methylenetetrahydrofolate dehydrogenase (NADP(+)) (EC 1.5.1.5); methenyltetrahydrofolate cyclohydrolase (EC 3.5.4.9). Genes: folD (CD32_19895, A0A0A3IFL6)
  (6R)-5,10-methylene-5,6,7,8-tetrahydrofolate + NADP(+) = (6R)-5,10-methenyltetrahydrofolate + NADPH [RHEA:22812]
  (6R)-5,10-methenyltetrahydrofolate + H2O = (6R)-10-formyltetrahydrofolate + H(+) [RHEA:23700]
Other members. Genes: CD32_03620 (A0A0A3IRS5)
